Lipids in Aliifodinibius roseus DSM 21986
Subsystem of EMBL GEMs Aliifodinibius roseus DSM 21986, a genome-scale metabolic model of Aliifodinibius roseus DSM 21986. It holds 7 reactions and 5 genes.
The model file names no subsystems; reactions are grouped by the subsystem or pathway that their identifiers have in BiGG, VMH, KEGG or MetaCyc, so a group may be only a fragment of its pathway.

- Acetyl-CoA + Decanoyl CoA <=> 3-Oxododecanoyl-CoA + Coenzyme A in the cytosol. Acetyl CoA C acyltransferase  decanoyl CoA (EC 2.3.1.16), encoded by WP_073063905.1.
- Acetyl-CoA + Dodecanoyl CoA n C120CoA <=> 3-Oxotetradecanoyl-CoA + Coenzyme A in the cytosol. Acetyl CoA C acyltransferase  dodecanoyl CoA, encoded by WP_073063905.1.
- O2 + 2 2-Methylbutanoyl-CoA => 2 H2O + 2 Trans-2-Methylbut-2-enoyl-CoA in the cytosol. Acyl CoA dehydrogenase  2 methylbutnoyl CoA (EC 1.3.99.2), encoded by WP_073060670.1.
- Nicotinamide adenine dinucleotide + Decanoyl CoA <=> Trans-Dec-2-enoyl-CoA + H+ + Nicotinamide adenine dinucleotide - reduced in the cytosol. Acyl CoA dehydrogenase  decanoyl CoA (EC 1.1.1, 1.3.99.3), encoded by WP_073060670.1.
- Nicotinamide adenine dinucleotide + Dodecanoyl CoA n C120CoA <=> H+ + Nicotinamide adenine dinucleotide - reduced + Trans Dodec 2 enoyl CoA in the cytosol. Acyl CoA dehydrogenase  dodecanoyl CoA, encoded by WP_073060670.1.
- Nicotinamide adenine dinucleotide + 3-Hydroxy-2-methylpropanoate => H+ + Nicotinamide adenine dinucleotide - reduced + S Methylmalonate semialdehyde in the cytosol. 3 hydroxyacyl CoA dehydrogenase, encoded by WP_073063903.1.
- Acetyl-CoA + 17 H+ + 6 Malonyl-CoA + 12 Nicotinamide adenine dinucleotide phosphate - reduced => 6 CO2 + 7 Coenzyme A + 5 H2O + 12 Nicotinamide adenine dinucleotide phosphate + Tetradecanoate (n-C14:0) in the cytosol. B-ketoacyl synthetase (n-C14:0) (EC 2.3.1.41), encoded by WP_073065314.1 and WP_073067157.1.